Organism: Magnolia biondii
Source: MapMan bin assignment (PLAZA 5.0)

Genes assigned to this bin (1):
- MBI16_g31785_MAGBIO

MapMan bin: Protein biosynthesis > ribosome biogenesis > large ribosomal subunit (LSU) > LSU processome > 60S ribosomal subunit cytoplasmic maturation > maturation factor (REIL)
Identifier: 17.1.2.2.3.2
Parent bin: Protein biosynthesis > ribosome biogenesis > large ribosomal subunit (LSU) > LSU processome > 60S ribosomal subunit cytoplasmic maturation
